One subsystem of AGORA2 Enorma timonensis GD5, a genome-scale metabolic model of Enorma timonensis GD5, version 2.01: 4 reactions and 4 genes.

- Adenine + 5-Phospho-alpha-D-ribose 1-diphosphate => AMP + Diphosphate in the cytosol. Adenine Phosphoribosyltransferase (EC 2.4.2.7, 2.4.2.8), encoded by BN423_RS01855. Rhea 16612; KEGG R00190; MetaNetX MNXR95482.
- Guanine + 5-Phospho-alpha-D-ribose 1-diphosphate => GMP + Diphosphate in the cytosol. Guanine Phosphoribosyltransferase (EC 2.4.2.22, 2.4.2.7, 2.4.2.8), encoded by BN423_RS09880. Rhea 25427; KEGG R01229; MetaNetX MNXR100409.
- Hypoxanthine + 5-Phospho-alpha-D-ribose 1-diphosphate => IMP + Diphosphate in the cytosol. Hypoxanthine Phosphoribosyltransferase (Hypoxanthine) (EC 2.4.2.8), encoded by BN423_RS09880. Rhea 17976; KEGG R01132; MetaNetX MNXR100752.
- 5-Phospho-alpha-D-ribose 1-diphosphate + uracil => Diphosphate + UMP in the cytosol. uracil phosphoribosyltransferase (EC 2.4.2.9), encoded by (BN423_RS09680 or BN423_RS02140) and BN423_RS02140. KEGG R00966; MetaNetX MNXR105142.

Genes: BN423_RS01855, BN423_RS09880, BN423_RS09680, BN423_RS02140

Subsystem: Nucleotide salvage pathway